MapMan bin: Chromatin organisation > histone chaperone activities > histone chaperone (NAP)
Species: Populus trichocarpa
Database: MapMan bin assignment (PLAZA 5.0)
Identifier: 12.2.6
Parent bin: Chromatin organisation > histone chaperone activities

Genes assigned to this bin (6):
LOC18107679, Potri.003G036500, LOC7478126, Potri.003G040700, LOC7484663, LOC18096801
